Biotin biosynthesis in Papaver somniferum

Class: Cofactor biosynthesis. Proteins placed by automatic annotation (unreviewed entries).

Other members. Genes: C5167_025288 (A0A4Y7JU09)
